Organism: Brassica rapa
Source: MapMan bin assignment (PLAZA 5.0)

Genes assigned to this bin (2):
- BraA06t25353Z
- BraA06t25356Z

MapMan bin: Chromatin organisation > post-translational histone modification > PRC1 bifunctional histone ubiquitination and methylation reader complex > core components > LHP1-regulatory component ELP1
Identifier: 12.3.6.1.5
Parent bin: Chromatin organisation > post-translational histone modification > PRC1 bifunctional histone ubiquitination and methylation reader complex > core components
